A KEGG organism pathway
Organism: Kryptolebias marmoratus (mangrove rivulus) (Eukaryotes > Animals > Fishes > other Teleostei)
The steps and any description are KEGG's general ones. This genome's genes are matched to them by orthology.

[Genes]
  112450746: large subunit 5S ribosomal RNA [K01981]
  119617251: large subunit 5.8S ribosomal RNA [K01986]
  mrpl1 (108242798): large subunit ribosomal protein L1 [K02863]
  mrpl10 (108248043): large subunit ribosomal protein L10 [K02864]
  rpl10a (108244558): large subunit ribosomal protein L10Ae [K02865]
  rpl10 (108249171): large subunit ribosomal protein L10e [K02866]
  mrpl11 (108231415): large subunit ribosomal protein L11 [K02867]
  rpl11 (108247909): large subunit ribosomal protein L11e [K02868]
  rpl12 (108250518): large subunit ribosomal protein L12e [K02870]
  mrpl13 (108232292): large subunit ribosomal protein L13 [K02871]
  rpl13a (108232935): large subunit ribosomal protein L13Ae [K02872]
  rpl13 (108228867): large subunit ribosomal protein L13e [K02873]
  mrpl14 (108234079): large subunit ribosomal protein L14 [K02874]
  rpl14 (108238694): large subunit ribosomal protein L14e [K02875]
  mrpl15 (108230510): large subunit ribosomal protein L15 [K02876]
  rpl15 (108249641): large subunit ribosomal protein L15e [K02877]
  mrpl16 (108228319): large subunit ribosomal protein L16 [K02878]
  mrpl17 (108235475): large subunit ribosomal protein L17 [K02879]
  rpl17 (108242559): large subunit ribosomal protein L17e [K02880]
  mrpl18 (108242391): large subunit ribosomal protein L18 [K02881]
  rpl18a (108228532): large subunit ribosomal protein L18Ae [K02882]
  rpl18 (108235473): large subunit ribosomal protein L18e [K02883]
  mrpl19 (108233410): large subunit ribosomal protein L19 [K02884]
  rpl19 (108237696): large subunit ribosomal protein L19e [K02885]
  108246965: large subunit ribosomal protein L19e [K02885]
  mrpl2 (108240641): large subunit ribosomal protein L2 [K02886]
  mrpl20 (108235785): large subunit ribosomal protein L20 [K02887]
  mrpl21 (108244344): large subunit ribosomal protein L21 [K02888]
  rpl21 (108230289): large subunit ribosomal protein L21e [K02889]
  mrpl22 (108245651): large subunit ribosomal protein L22 [K02890]
  rpl22 (108231506): large subunit ribosomal protein L22e [K02891]
  rpl22l1 (108249544): large subunit ribosomal protein L22e [K02891]
  108250885: large subunit ribosomal protein L22e [K02891]
  mrpl23 (108237440): large subunit ribosomal protein L23 [K02892]
  rpl23a (108237027): large subunit ribosomal protein L23Ae [K02893]
  rpl23 (108245347): large subunit ribosomal protein L23e [K02894]
  mrpl24 (108242001): large subunit ribosomal protein L24 [K02895]
  rsl24d1 (108229914): large subunit ribosomal protein L24e [K02896]
  rpl24 (108232453): large subunit ribosomal protein L24e [K02896]
  rpl26 (108245817): large subunit ribosomal protein L26e [K02898]
  mrpl27 (108246200): large subunit ribosomal protein L27 [K02899]
  rpl27a (108248195): large subunit ribosomal protein L27Ae [K02900]
  rpl27 (108237819): large subunit ribosomal protein L27e [K02901]
  mrpl28 (108240842): large subunit ribosomal protein L28 [K02902]
  rpl28 (108230909): large subunit ribosomal protein L28e [K02903]
  rpl29 (108231607): large subunit ribosomal protein L29e [K02905]
  mrpl3 (108238236): large subunit ribosomal protein L3 [K02906]
  mrpl30 (108232432): large subunit ribosomal protein L30 [K02907]
  rpl30 (108238624): large subunit ribosomal protein L30e [K02908]
  rpl31 (108244143): large subunit ribosomal protein L31e [K02910]
  mrpl32 (108232224): large subunit ribosomal protein L32 [K02911]
  rpl32 (108231953): large subunit ribosomal protein L32e [K02912]
  mrpl33 (108245064): large subunit ribosomal protein L33 [K02913]
  mrpl34 (108244839): large subunit ribosomal protein L34 [K02914]
  rpl34 (108234821): large subunit ribosomal protein L34e [K02915]
  mrpl35 (108237296): large subunit ribosomal protein L35 [K02916]
  rpl35a (108229132): large subunit ribosomal protein L35Ae [K02917]
  rpl35 (108245773): large subunit ribosomal protein L35e [K02918]
  mrpl36 (108238730): large subunit ribosomal protein L36 [K02919]
  rpl36 (108247514): large subunit ribosomal protein L36e [K02920]
  rpl37a (108238602): large subunit ribosomal protein L37Ae [K02921]
  rpl37 (108230897): large subunit ribosomal protein L37e [K02922]
  rpl38 (108247035): large subunit ribosomal protein L38e [K02923]
  rpl39 (108231411): large subunit ribosomal protein L39e [K02924]
  rpl3 (108237811): large subunit ribosomal protein L3e [K02925]
  mrpl4 (108245331): large subunit ribosomal protein L4 [K02926]
  uba52 (108234269): ubiquitin-60S ribosomal protein L40 [K02927]
  rpl36a (108231389): large subunit ribosomal protein L44e [K02929]
  rpl4 (108230047): large subunit ribosomal protein L4e [K02930]
  rpl5a (108244480): large subunit ribosomal protein L5e [K02932]
  108246272: large subunit ribosomal protein L5e [K02932]
  rpl6 (108233698): large subunit ribosomal protein L6e [K02934]
  mrpl12 (108241304): large subunit ribosomal protein L7/L12 [K02935]
  rpl7a (108231031): 60S ribosomal protein L7a [K02936]
  rpl7 (119616579): large subunit ribosomal protein L7e [K02937]
  rpl8 (108232351): large subunit ribosomal protein L8e [K02938]
  mrpl9 (108238839): large subunit ribosomal protein L9 [K02939]
  rpl9 (108243282): large subunit ribosomal protein L9e [K02940]
  rplp0 (108239811): large subunit ribosomal protein LP0 [K02941]
  rplp1 (108238677): large subunit ribosomal protein LP1 [K02942]
  rplp2a (108231561): large subunit ribosomal protein LP2 [K02943]
  rplp2b (108250873): large subunit ribosomal protein LP2 [K02943]
  mrps10 (108240141): small subunit ribosomal protein S10 [K02946]
  rps10 (108231516): small subunit ribosomal protein S10e [K02947]
  mrps11 (108241589): small subunit ribosomal protein S11 [K02948]
  rps11 (108246129): small subunit ribosomal protein S11e [K02949]
  108247261: small subunit ribosomal protein S11e [K02949]
  mrps12 (108229668): small subunit ribosomal protein S12 [K02950]
  rps12 (108242462): small subunit ribosomal protein S12e [K02951]
  rps13 (108245710): small subunit ribosomal protein S13e [K02953]
  mrps14 (108239568): small subunit ribosomal protein S14 [K02954]
  rps14 (108251495): small subunit ribosomal protein S14e [K02955]
  mrps15 (108235341): small subunit ribosomal protein S15 [K02956]
  rps15a (108236302): small subunit ribosomal protein S15Ae [K02957]
  rps15 (108244833): small subunit ribosomal protein S15e [K02958]
  mrps16 (108231517): small subunit ribosomal protein S16 [K02959]
  rps16 (108233203): small subunit ribosomal protein S16e [K02960]
  mrps17 (108238997): small subunit ribosomal protein S17 [K02961]
  108234760: small subunit ribosomal protein S17e [K02962]
  zgc:114188 (108250122): small subunit ribosomal protein S17e [K02962]
  mrps18c (108242537): small subunit ribosomal protein S18 [K02963]
  mrps18a (108247666): small subunit ribosomal protein S18 [K02963]
  rps18 (108251219): small subunit ribosomal protein S18e [K02964]
  rps19 (108235333): small subunit ribosomal protein S19e [K02966]
  108240267: small subunit ribosomal protein S19e [K02966]
  mrps2 (108244783): small subunit ribosomal protein S2 [K02967]
  rps20 (108235162): small subunit ribosomal protein S20e [K02969]
  mrps21 (108238588): small subunit ribosomal protein S21 [K02970]
  rps21 (108249839): small subunit ribosomal protein S21e [K02971]
  rps23 (108244892): small subunit ribosomal protein S23e [K02973]
  rps24 (108242596): small subunit ribosomal protein S24e [K02974]
  108235685: small subunit ribosomal protein S26e [K02976]
  rps27a (108246246): ubiquitin-40S ribosomal protein S27a [K02977]
  108230749: small subunit ribosomal protein S27e [K02978]
  rps27.2 (108241091): small subunit ribosomal protein S27e [K02978]
  rps27.1 (108242189): small subunit ribosomal protein S27e [K02978]
  rps28 (108244830): small subunit ribosomal protein S28e [K02979]
  rps29 (108231800): small subunit ribosomal protein S29e [K02980]
  rps2 (108239189): small subunit ribosomal protein S2e [K02981]
  faua (108231746): FAU ubiquitin like and ribosomal protein S30 fusion a [K02983]
  rps3a (108233568): small subunit ribosomal protein S3Ae [K02984]
  rps3 (108244674): small subunit ribosomal protein S3e [K02985]
  rps4x (108229563): small subunit ribosomal protein S4e [K02987]
  mrps5 (108245515): small subunit ribosomal protein S5 [K02988]
  rps5 (108241702): small subunit ribosomal protein S5e [K02989]
  mrps6 (108234015): small subunit ribosomal protein S6 [K02990]
  rps6 (108231504): small subunit ribosomal protein S6e [K02991]
  mrps7 (108239323): small subunit ribosomal protein S7 [K02992]
  rps7 (108249104): small subunit ribosomal protein S7e [K02993]
  rps8a (108232798): small subunit ribosomal protein S8e [K02995]
  mrps9 (108247999): small subunit ribosomal protein S9 [K02996]
  rps9 (108235512): small subunit ribosomal protein S9e [K02997]
  rpsa (108236066): small subunit ribosomal protein SAe [K02998]
  rack1 (108240612): guanine nucleotide-binding protein subunit beta-2-like 1 [K14753]
  mrpl58 (108235866): peptidyl-tRNA hydrolase ICT1, mitochondrial isoform X1 [K15033; EC 3.1.1.29]
  mrps18b (108248587): small subunit ribosomal protein S18b, mitochondrial [K16174]
  aurkaip1 (108232000): aurora kinase A-interacting protein (small subunit ribosomal protein S38) [K16830]
  mrps22 (108239349): small subunit ribosomal protein S22 [K17401]
  mrps23 (108248061): small subunit ribosomal protein S23 [K17402]
  mrps24 (108245376): small subunit ribosomal protein S24 [K17403]
  mrps25 (108232123): small subunit ribosomal protein S25 [K17404]
  mrps26 (108250787): small subunit ribosomal protein S26 [K17405]
  mrps27 (108233588): small subunit ribosomal protein S27 [K17406]
  mrps28 (108229578): small subunit ribosomal protein S28 [K17407]
  dap3 (108241042): small subunit ribosomal protein S29 [K17408]
  mrps30 (108233607): small subunit ribosomal protein S30 [K17409]
  mrps31 (108245215): small subunit ribosomal protein S31 [K17410]
  mrps33 (108241846): small subunit ribosomal protein S33 [K17411]
  mrps34 (108242970): small subunit ribosomal protein S34 [K17412]
  mrps35 (108246604): small subunit ribosomal protein S35 [K17413]
  kgd4 (108233720): small subunit ribosomal protein S36 [K17414]
  mrpl37 (108229287): large subunit ribosomal protein L37 [K17418]
  mrpl38 (108235875): large subunit ribosomal protein L38 [K17419]
  mrpl39 (108248771): large subunit ribosomal protein L39 [K17420]
  mrpl41 (108250137): large subunit ribosomal protein L41 [K17422]
  mrpl42 (108235082): large subunit ribosomal protein L42 [K17423]
  mrpl43 (108249622): large subunit ribosomal protein L43 [K17424]
  mrpl44 (108240469): large subunit ribosomal protein L44 [K17425; EC 3.1.26.-]
  mrpl46 (108241587): large subunit ribosomal protein L46 [K17427]
  mrpl47 (108230665): large subunit ribosomal protein L47 [K17428]
  mrpl48 (108245255): large subunit ribosomal protein L48 [K17429]
  mrpl49 (108249184): large subunit ribosomal protein L49 [K17430]
  mrpl51 (108235457): large subunit ribosomal protein L51 [K17432]
  mrpl52 (108245917): large subunit ribosomal protein L52 [K17433]
  mrpl53 (108237845): large subunit ribosomal protein L53 [K17434]
  mrpl54 (108230701): large subunit ribosomal protein L54 [K17435]
  mrpl55 (108251516): large subunit ribosomal protein L55 [K17436]
  ptcd3 (108240008): pentatricopeptide repeat domain-containing protein 3 (small subunit ribosomal protein S39) [K17659]

Name of this pathway: Ribosome - Kryptolebias marmoratus (mangrove rivulus)
KEGG pathway kmr03010
Class: Genetic Information Processing > Translation
